# RNA biosynthesis > DNA-dependent RNA polymerase (Pol) complexes > Pol I-V shared regulatory components > subunit 7

Organism: Oropetium thomaeum
Source: MapMan bin assignment (PLAZA 5.0)

Genes assigned to this bin (2):
- Ot_Chr5_g05142
- Ot_Chr5_g03007

Identifier: 15.1.6.5
Parent bin: RNA biosynthesis > DNA-dependent RNA polymerase (Pol) complexes > Pol I-V shared regulatory components
